MapMan bin: Protein modification > glycosylation > O-linked glycosylation > serine/threonine O-linked glycosylation
Species: Asparagus officinalis
Database: MapMan bin assignment (PLAZA 5.0)
Identifier: 18.1.2.2
Parent bin: Protein modification > glycosylation > O-linked glycosylation
Child terms with annotated genes: Protein modification > glycosylation > O-linked glycosylation > serine/threonine O-linked glycosylation > O-fucosyltransferase (SPY) (2); Protein modification > glycosylation > O-linked glycosylation > serine/threonine O-linked glycosylation > N-acetylglucosamine transferase (SEC) (1); Protein modification > glycosylation > O-linked glycosylation > serine/threonine O-linked glycosylation > O-fucosyltransferase (OFT1) (1)

Protein modification > glycosylation > O-linked glycosylation > serine/threonine O-linked glycosylation > O-fucosyltransferase (SPY) (2):
- evm.TU.AsparagusV1_08.2907.V1.1
- evm.TU.AsparagusV1_10.1690.V1.1

Protein modification > glycosylation > O-linked glycosylation > serine/threonine O-linked glycosylation > N-acetylglucosamine transferase (SEC) (1):
evm.TU.AsparagusV1_04.2045.V1.1

Protein modification > glycosylation > O-linked glycosylation > serine/threonine O-linked glycosylation > O-fucosyltransferase (OFT1) (1):
evm.TU.AsparagusV1_06.98.V1.1
